TRNA-queuosine biosynthesis in Yersinia canariae

Class: tRNA modification. Proteins placed by automatic annotation (unreviewed entries).

Member: preQ1 synthase (EC 1.7.1.13). Genes: queF (F0T03_17090, A0A857F1W8)
  7-aminomethyl-7-carbaguanine + 2 NADP(+) = 7-cyano-7-carbaguanine + 2 NADPH + 3 H(+) [RHEA:13409]
Member: tRNA-guanosine(34) preQ1 transglycosylase (EC 2.4.2.29). Genes: tgt (F0T03_16435, A0A857F4B2)
  7-aminomethyl-7-carbaguanine + guanosine(34) in tRNA = 7-aminomethyl-7-carbaguanosine(34) in tRNA + guanine [RHEA:24104]
Member: S-adenosylmethionine:tRNA ribosyltransferase-isomerase (EC 2.4.99.17). Genes: queA (F0T03_16445, A0A857F5P4)
  7-aminomethyl-7-carbaguanosine(34) in tRNA + S-adenosyl-L-methionine = epoxyqueuosine(34) in tRNA + adenine + L-methionine + 2 H(+) [RHEA:32155]
Member: epoxyqueuosine reductase (EC 1.17.99.6). Genes: queG (F0T03_02425, A0A857EVY1)
  epoxyqueuosine(34) in tRNA + AH2 = queuosine(34) in tRNA + A + H2O [RHEA:32159]
